CTP biosynthesis via de novo pathway in Lihuaxuella thermophila

Class: Pyrimidine metabolism. Proteins placed by automatic annotation (unreviewed entries).

Sub-pathway: UDP from UMP (UMPK route)
Step 1 of 1: UMP kinase (EC 2.7.4.22). Genes: pyrH (SAMN05444955_12416, A0A1H8JDR3)
  UMP + ATP = UDP + ADP [RHEA:24400]

Sub-pathway: CTP from UDP
Step 2 of 2: CTP synthase (glutamine hydrolyzing) (EC 6.3.4.2). Genes: pyrG (SAMN05444955_102136, A0A1H8BDJ9)
  UTP + L-glutamine + ATP + H2O = CTP + L-glutamate + ADP + phosphate + 2 H(+) [RHEA:26426]
  UTP + NH4(+) + ATP = CTP + ADP + phosphate + 2 H(+) [RHEA:16597]
  L-glutamine + H2O = L-glutamate + NH4(+) [RHEA:15889]
